A pathway in Sus scrofa.

Interactions (the order is not curated; it follows the arrows of the diagram):
1. (TLR2, TLR6) -> TOLLIP:TIRAP:MYD88 complex
2. TOLLIP:TIRAP:MYD88 complex -> IRAK4:IRAK1 complex
3. IRAK4:IRAK1 complex -> TRAF6
4. TRAF6 -> MAPK1
5. MAPK1 -> IKBKB:CHUK:IKBKG complex
6. IKBKB:CHUK:IKBKG complex -> RELA:NFKB2:RELB:REL:NFKB1 complex
7. TLR4 -> TIRAP:MYD88 complex
8. TIRAP:MYD88 complex -> IRAK4:IRAK1 complex
9. (TLR2, TLR1) -> TOLLIP:TIRAP:MYD88 complex
10. (TLR8, PRPS2 (TLR7)) -> MYD88
11. MYD88 -> IRAK4:IRAK1 complex
12. TLR9 -> MYD88
13. TLR5 -> MYD88
14. TLR4 -> TICAM2
15. TICAM2 -> TICAM1
16. TICAM1 -> TRAF6
17. TICAM1 -> TRAF3
18. TRAF3 -> TBK1:IKBKE complex
19. TBK1:IKBKE complex -> IRF7
20. TBK1:IKBKE complex -> IRF3
21. TLR3 -> TICAM1

Genes and proteins (31): TICAM2, TLR4, IRAK4, RELA, NFKB2, TBK1, RELB, TLR2, REL, TLR6, IRAK1, TLR8, MYD88, TLR9, IKBKE, TLR5, IRF3, TICAM1, TLR7, TOLLIP, TIRAP, TRAF3, MAPK1, NFKB1, TLR3, IRF7, TRAF6, TLR1, IKBKB, CHUK, IKBKG

Pathway name: Toll-like receptor signaling related to MyD88
Organism: Sus scrofa. WikiPathways WP3858.
This pathway was inferred from Homo sapiens pathway WP3858.gpml (WP3858_r137308) with a 97.0% conversion rate.
Classified as: breast cancer pathway; cancer pathway; disease pathway; cancer; Toll-like receptor signaling pathway; immune response pathway

TLR and NFkB are important in inflammation in the body and in the cancerous cells. TLR signaling pathways are usually connected with MyD88 dependent pathways and MyD88 independent pathways. TLR pathways that involve MyD88 dependent pathways such as this one involve IRAK complexes. The finding of TLR or NFkB genes within the body usually correlates with breast cancer within the person.

This pathway is based on the figure 1 of "Genetic variation in TLR or NFkappaB pathways and the risk of breast cancer: a case-control study" (see bibliography).

Proteins on this pathway have targeted assays available via the CPTAC Assay Portal.

Diagram labels: MYD88 dependent; MYD88 independent
References:
- Resler AJ et al. (2013) Genetic variation in TLR or NFkappaB pathways and the risk of breast cancer: a case-control study. BMC Cancer. PMID 23634849